Organism: Drosophila pseudoobscura pseudoobscura. Proteins placed by automatic annotation (unreviewed entries).

Sub-pathway: glutaryl-CoA from L-lysine
Step 1 of 6: saccharopine dehydrogenase (NADP(+), L-lysine-forming) (EC 1.5.1.8); saccharopine dehydrogenase (NAD(+), L-glutamate-forming) (EC 1.5.1.9). Genes: LKRSDH (Q29N04)
  L-saccharopine + NADP(+) + H2O = L-lysine + 2-oxoglutarate + NADPH + H(+) [RHEA:19373]
  L-saccharopine + NAD(+) + H2O = (S)-2-amino-6-oxohexanoate + L-glutamate + NADH + H(+) [RHEA:24520]

Not placed at a step:
Other members. Genes: LOC6897970 (A0A6I8V3P2)

Pathway: L-lysine degradation via saccharopine pathway (amino-acid degradation) in Drosophila pseudoobscura pseudoobscura.
